Organism: Absidia repens. Proteins placed by automatic annotation (unreviewed entries).

Member: triose-phosphate isomerase (EC 5.3.1.1). Genes: BCR42DRAFT_414997 (A0A1X2IGZ7), BCR42DRAFT_406330 (A0A1X2IUP9)
  D-glyceraldehyde 3-phosphate = dihydroxyacetone phosphate [RHEA:18585]
Member: phosphoenolpyruvate carboxykinase (ATP) (EC 4.1.1.49). Genes: BCR42DRAFT_483791 (A0A1X2I9F9), BCR42DRAFT_353415 (A0A1X2IEV0), BCR42DRAFT_448866 (A0A1X2IQL9)
  oxaloacetate + ATP = phosphoenolpyruvate + ADP + CO2 [RHEA:18617]
Member: pyruvate carboxylase (EC 6.4.1.1). Genes: BCR42DRAFT_460716 (A0A1X2IIN5), BCR42DRAFT_465365 (A0A1X2IKB8)
  hydrogencarbonate + pyruvate + ATP = oxaloacetate + ADP + phosphate + H(+) [RHEA:20844]

Pathway: gluconeogenesis (carbohydrate biosynthesis) in Absidia repens.
